L-phenylalanine degradation in Rhizobium vallis

Class: Amino-acid degradation. Proteins placed by automatic annotation (unreviewed entries).

Sub-pathway: acetoacetate and fumarate from L-phenylalanine
Step 1 of 6: phenylalanine 4-monooxygenase (EC 1.14.16.1). Genes: EFQ99_09980 (A0A3S0QW60)
  (6R)-L-erythro-5,6,7,8-tetrahydrobiopterin + L-phenylalanine + O2 = (4aS,6R)-4a-hydroxy-L-erythro-5,6,7,8-tetrahydrobiopterin + L-tyrosine [RHEA:20273]
Step 4 of 6: homogentisate 1,2-dioxygenase (EC 1.13.11.5). Genes: hmgA (EFQ99_10000, A0A432PKZ3)
  homogentisate + O2 = 4-maleylacetoacetate + H(+) [RHEA:15449]
